A KEGG organism pathway
Organism: Pantoea stewartii subsp. stewartii (Prokaryotes > Bacteria > Enterobacteria > Pantoea)
The steps and any description are KEGG's general ones. This genome's genes are matched to them by orthology.

[Reactions]
* L-Glutamate => L-Glutamyl 5-phosphate. ATP + L-Glutamate <=> ADP + L-Glutamyl 5-phosphate (R00239, EC 2.7.2.11). Catalysed by glutamate 5-kinase: DSJ_19685.
* L-Glutamyl 5-phosphate => L-Glutamate 5-semialdehyde. L-Glutamate 5-semialdehyde + Orthophosphate + NADP+ <=> L-Glutamyl 5-phosphate + NADPH + H+ (R03313, EC 1.2.1.41). Catalysed by glutamate-5-semialdehyde dehydrogenase: DSJ_19690.

The pathway described above: Carbapenem biosynthesis - Pantoea stewartii subsp. stewartii
KEGG pathway pstw00332
Class: Metabolism > Biosynthesis of other secondary metabolites
